Organism: Mus musculus (translated from human by orthology)

Regulation collected from pathway and interaction resources:
- Il11 (Interleukin-11) activates [this gene product] [CellCall, CellTalkDB, DIP, DLRP, Fantom5, Guide2Pharma, HINT, HPMR, HPRD, InnateDB, Kirouac2010, Lit-BM-17, Ramilowski2015, SIGNOR, SPIKE, STRING, SignaLink3, UniProt, Wang, connectomeDB2020, iTALK; PMID 10504396, 10948192, 7670098, 8940087, 26551460, 37985757, 16189514, 12740032, 23331499]
- Signalling regulators without a cited paper, each inhibits [this gene product]: Cbl, Cblb, Cblc, Ptpn6, Socs1, Socs2, Socs3, Socs4, Socs5 [Wang]
- Myc (Myc proto-oncogene protein) induces transcription of [this gene product] [DoRothEA-A, HTRI, HTRIdb, RegNetwork, TRED, DoRothEA confidence A; PMID 12695333]
- Binding partners, no direction known: [this gene product] [HINT, InnateDB; PMID 32332100, 37985757, 8940087]; Il6st [HINT, InnateDB, Wang; PMID 10504396, 37985757, 8940087]

Target: Il11ra2
Identifier: P70225
Protein name: Interleukin-11 receptor subunit alpha-2